# RNA degradation - Lemur catta (Ring-tailed lemur)
KEGG pathway lcat03018
Organism: Lemur catta (Ring-tailed lemur) (Eukaryotes > Animals > Mammals > Primates)
Genes are placed on KEGG's reference pathway by orthology. The organism may not use every step.
Class: Genetic Information Processing > Folding, sorting and degradation

The correct processing, quality control and turnover of cellular RNA molecules are critical to many aspects in the expression of genetic information. In eukaryotes, two major pathways of mRNA decay exist and both pathways are initiated by poly(A) shortening of the mRNA. In the 5' to 3' pathway, this is followed by decapping which then permits the 5' to 3' exonucleolytic degradation of transcripts. In the 3' to 5' pathway, the exosome, a large multisubunit complex, plays a key role. The exosome exists in archaeal cells, too. In bacteria, endoribonuclease E, a key enzyme involved in RNA decay and processing, organizes a protein complex called degradosome. RNase E or R interacts with the phosphate-dependent exoribonuclease polynucleotide phosphorylase, DEAD-box helicases, and additional factors in the RNA-degrading complex.

Interactions and regulation (reference wiring, genes placed by orthology):
* Key: -> activation, -| inhibition, => induced expression, =| repressed expression, --- binding, -+- dissociation, ..> indirect effect, -/- lost interaction, ... state change.
* PAN2 --- PAN3
* PABPC1L group (PABPC1L, PABPC4, PABPC4L, PABPC1, 123627967 [PABPC], 123627968 [PABPC], 123647999 [PABPC]) --- BTG2 group (BTG2, BTG3, BTG1, TOB2, BTG4, TOB1)
* PABPC1L group -> PAN3 (binding/association)
* PABPC1L group -> CNOT7/CNOT8/123632121 [CNOT7_8]

Genes:
* PFKP (123623555): ATP-dependent 6-phosphofructokinase, platelet type isoform X1 [K00850; EC 2.7.1.11]
* PFKL (123630802): ATP-dependent 6-phosphofructokinase, liver type isoform X1 [K00850; EC 2.7.1.11]
* PFKM (123640461): ATP-dependent 6-phosphofructokinase, muscle type isoform X1 [K00850; EC 2.7.1.11]
* PNPT1 (123636931): polyribonucleotide nucleotidyltransferase 1, mitochondrial isoform X1 [K00962; EC 2.7.7.8]
* PARN (123632401): poly(A)-specific ribonuclease PARN [K01148; EC 3.1.13.4]
* PNLDC1 (123633430): poly(A)-specific ribonuclease PNLDC1 [K01148; EC 3.1.13.4]
* ENO3 (123621242): beta-enolase [K01689; EC 4.2.1.11]
* 123628365: alpha-enolase-like [K01689; EC 4.2.1.11]
* ENO1 (123634518): alpha-enolase isoform X1 [K01689; EC 4.2.1.11]
* ENO2 (123640095): gamma-enolase [K01689; EC 4.2.1.11]
* TENT4B (123624977): terminal nucleotidyltransferase 4B isoform X1 [K03514; EC 2.7.7.19]
* TENT4A (123647996): terminal nucleotidyltransferase 4A isoform X1 [K03514; EC 2.7.7.19]
* EXOSC9 (123638600): exosome complex component RRP45 [K03678]
* EXOSC2 (123646593): exosome complex component RRP4 [K03679]
* HSPA9 (123637825): stress-70 protein, mitochondrial [K04043]
* HSPD1 (123643337): 60 kDa heat shock protein, mitochondrial [K04077; EC 5.6.1.7]
* EXOSC1 (123650176): exosome complex component CSL4 [K07573]
* CNOT4 (123647680): CCR4-NOT transcription complex subunit 4 isoform X1 [K10643; EC 2.3.2.27]
* EXOSC4 (123644877): exosome complex component RRP41 [K11600]
* PAN2 (123639649): PAN2-PAN3 deadenylation complex catalytic subunit PAN2 isoform X1 [K12571; EC 3.1.13.4]
* PAN3 (123648919): PAB-dependent poly(A)-specific ribonuclease subunit 3 [K12572]
* CNOT3 (123624662): CCR4-NOT transcription complex subunit 3 [K12580]
* CNOT7 (123626501): CCR4-NOT transcription complex subunit 7/8 [K12581]
* 123632121: CCR4-NOT transcription complex subunit 7/8 [K12581]
* CNOT8 (123638031): CCR4-NOT transcription complex subunit 7/8 [K12581]
* DCPS (123640988): m7GpppX diphosphatase [K12584; EC 3.6.1.59]
* DIS3 (123649297): exosome complex exonuclease DIS3/RRP44 [K12585; EC 3.1.13.-]
* 123647218: exosome complex component RRP43 [K12586]
* EXOSC8 (123649328): exosome complex component RRP43 [K12586]
* EXOSC6 (123625443): exosome complex component MTR3 [K12587]
* EXOSC7 (123623590): exosome complex component RRP42 [K12589]
* EXOSC5 (123624073): exosome complex component RRP46 [K12590]
* EXOSC10 (123634482): exosome complex exonuclease RRP6 [K12591; EC 3.1.13.-]
* C1D (123636993): exosome complex protein LRP1 [K12592]
* 123650379: exosome complex protein LRP1 [K12592]
* MPHOSPH6 (123625044): M-phase phosphoprotein 6, animal type [K12593]
* ZCCHC7 (123645937): protein AIR1/2 [K12597]
* MTREX (123647982): exosome RNA helicase MTR4 [K12598; EC 5.6.2.6]
* SKIC2 (123631759): helicase SKI2W isoform X1 [K12599; EC 5.6.2.6]
* SKIC3 (123648667): superkiller protein 3 [K12600]
* SKIC8 (123631960): WD repeat-containing protein 61 [K12602]
* CNOT6 (123621794): CCR4-NOT transcription complex subunit 6 isoform X1 [K12603; EC 3.1.13.4]
* CNOT6L (123624757): CCR4-NOT transcription complex subunit 6-like isoform X1 [K12603; EC 3.1.13.4]
* CNOT1 (123625055): CCR4-NOT transcription complex subunit 1 [K12604]
* CNOT2 (123639521): CCR4-NOT transcription complex subunit 2 [K12605]
* CNOT9 (123644008): CCR4-NOT transcription complex subunit 9 [K12606]
* CNOT10 (123627793): CCR4-NOT transcription complex subunit 10 [K12607]
* DCP1A (123623168): mRNA-decapping enzyme 1A [K12610; EC 3.-.-.-]
* DCP1B (123640190): mRNA-decapping enzyme 1B [K12611; EC 3.-.-.-]
* DCP2 (123648446): m7GpppN-mRNA hydrolase isoform X1 [K12613; EC 3.6.1.62]
* DDX6 (123641506): probable ATP-dependent RNA helicase DDX6 [K12614; EC 5.6.2.7]
* EDC3 (123624360): enhancer of mRNA-decapping protein 3 [K12615]
* EDC4 (123625229): enhancer of mRNA-decapping protein 4 [K12616]
* PATL1 (123642748): DNA topoisomerase 2-associated protein PAT1 [K12617]
* XRN1 (123630123): 5'-3' exoribonuclease 1 isoform X1 [K12618; EC 3.1.13.-]
* XRN2 (123622588): 5'-3' exoribonuclease 2 isoform X1 [K12619; EC 3.1.13.-]
* LSM1 (123626681): U6 snRNA-associated Sm-like protein LSm1 [K12620]
* LSM2 (123631750): U6 snRNA-associated Sm-like protein LSm2 [K12621]
* LSM3 (123625626): U6 snRNA-associated Sm-like protein LSm3 [K12622]
* LSM4 (123638822): U6 snRNA-associated Sm-like protein LSm4 [K12623]
* LSM5 (123647237): U6 snRNA-associated Sm-like protein LSm5 [K12624]
* LSM6 (123638466): U6 snRNA-associated Sm-like protein LSm6 [K12625]
* LSM7 (123633142): U6 snRNA-associated Sm-like protein LSm7 [K12626]
* LSM8 (123647053): LSM8 homolog, U6 small nuclear RNA associated [K12627]
* PABPC1L (123622633): polyadenylate-binding protein [K13126]
* 123627967: polyadenylate-binding protein [K13126]
* 123627968: polyadenylate-binding protein [K13126]
* PABPC4 (123635715): polyadenylate-binding protein [K13126]
* PABPC4L (123637705): polyadenylate-binding protein [K13126]
* PABPC1 (123644317): polyadenylate-binding protein [K13126]
* 123647999: polyadenylate-binding protein [K13126]
* DHX36 (123630198): ATP-dependent DNA\/RNA helicase DHX36 [K14442; EC 5.6.2.6]
* BTG2 (123626978): protein Tob/BTG [K14443]
* BTG3 (123630650): protein Tob/BTG [K14443]
* BTG1 (123639453): protein Tob/BTG [K14443]
* TOB2 (123640308): protein Tob/BTG [K14443]
* BTG4 (123641712): protein Tob/BTG [K14443]
* TOB1 (123650668): protein Tob/BTG [K14443]
* 123628745: U8 snoRNA-decapping enzyme isoform X1 [K16855; EC 3.6.1.62, 3.6.1.64]
* 123641286: U8 snoRNA-decapping enzyme-like [K16855; EC 3.6.1.62, 3.6.1.64]
* DIS3L (123631587): DIS3-like exonuclease 1 [K18681; EC 3.1.13.-]
